A KEGG organism pathway
Organism: Opitutaceae bacterium TAV5 (Prokaryotes > Bacteria > Verrucomicrobiota > unclassified Opitutaceae)
Projected from a reference pathway through KEGG orthologs, so not all of it need apply to this organism.

Reactions
* Succinate + Quinone => Fumarate + Hydroquinone. Quinone + Succinate <=> Hydroquinone + Fumarate (R02164, EC 1.3.5.1). Catalysed by succinate dehydrogenase flavoprotein subunit: sdhA (OPIT5_20390); succinate dehydrogenase iron-sulfur subunit: OPIT5_20385; succinate dehydrogenase cytochrome b subunit: OPIT5_20395.
* Ubiquinone + NADH + H+ => Ubiquinol + NAD+. Ubiquinone + NADH + H+ + 4 H+ <=> Ubiquinol + NAD+ + 4 H+ (R11945, EC 7.1.1.2). Catalysed by NADH-quinone oxidoreductase subunit A: OPIT5_18775, OPIT5_21995; NADH-quinone oxidoreductase subunit B: OPIT5_14180, OPIT5_21990; NADH-quinone oxidoreductase subunit C: OPIT5_14175, OPIT5_21985; NADH-quinone oxidoreductase subunit D: OPIT5_14170, OPIT5_21980; NADH-quinone oxidoreductase subunit E: OPIT5_14165; NADH-quinone oxidoreductase subunit F: OPIT5_14160; NADH-quinone oxidoreductase subunit G: OPIT5_14155; NADH-quinone oxidoreductase subunit H: OPIT5_14150, OPIT5_21970; NADH-quinone oxidoreductase subunit I: OPIT5_14145, OPIT5_21975; NADH-quinone oxidoreductase subunit J: OPIT5_14140; NADH-quinone oxidoreductase subunit K: OPIT5_14135, OPIT5_21960; NADH-quinone oxidoreductase subunit L: OPIT5_14130, OPIT5_21955; NADH-quinone oxidoreductase subunit M: OPIT5_14125, OPIT5_21945, OPIT5_21950; NADH-quinone oxidoreductase subunit N: OPIT5_14120, OPIT5_21940.

Other genes on the map
* OPIT5_12185: copper transporter [K03885; EC 1.6.5.9]
* OPIT5_14685: FAD-dependent pyridine nucleotide-disulfide oxidoreductase [K03885; EC 1.6.5.9]
* OPIT5_19395: cyclic nucleotide-binding protein [K03885; EC 1.6.5.9]
* OPIT5_26085: protoheme IX farnesyltransferase [K02257; EC 2.5.1.141]
* OPIT5_28565: cytochrome C oxidase subunit IV [K02277; EC 7.1.1.9]
* OPIT5_28555: cytochrome C oxidase [K02274; EC 7.1.1.9]
* OPIT5_28550: cytochrome C oxidase subunit II [K02275; EC 7.1.1.9]
* OPIT5_26080: cytochrome oxidase assembly protein [K02259; EC 1.17.99.9]
* OPIT5_22615: membrane protein [K00404; EC 7.1.1.9]
* OPIT5_22620: cytochrome C oxidase [K00405]
* OPIT5_02720: bifunctional cbb3-type cytochrome C oxidase subunit I/II [K15862; EC 7.1.1.9]
* OPIT5_02730: cytochrome C oxidase subunit III [K00406]
* OPIT5_28560: cytochrome oxidase subunit III [K02299]
* OPIT5_06555: cytochrome BD ubiquinol oxidase subunit I [K00425; EC 7.1.1.7]
* OPIT5_06550: cytochrome BD ubiquinol oxidase subunit II [K00426; EC 7.1.1.7]
* OPIT5_11710: F0F1 ATP synthase subunit alpha [K02111; EC 7.1.2.2, 7.2.2.1]
* OPIT5_11720: F0F1 ATP synthase subunit beta [K02112; EC 7.1.2.2, 7.2.2.1]
* OPIT5_11715: ATP synthase F1 subunit gamma [K02115]
* OPIT5_11705: ATP synthase F0F1 subunit delta [K02113]
* OPIT5_11725: ATP synthase F1 subunit epsilon [K02114]
* OPIT5_11690: ATP synthase F0 subunit A [K02108]
* OPIT5_11700: ATP synthase F0 subunit B [K02109]
* OPIT5_11695: ATPase [K02110]
* OPIT5_30015: pyrophosphatase [K15986; EC 3.6.1.1]
* OPIT5_19735: polyphosphate kinase [K00937; EC 2.7.4.1]

Name of this pathway: Oxidative phosphorylation - Opitutaceae bacterium TAV5
KEGG pathway obt00190
Class: Metabolism > Energy metabolism

Modules complete in this genome
* NADH:quinone oxidoreductase, prokaryotes (M00144)
* F-type ATPase, prokaryotes and chloroplasts (M00157)
